acyl-CoA hydrolysis

Organism: Zea mays P39
Source: MaizeGDB_E2P2_P39 E2P2 pathway table (computationally predicted pathway/genome database)

Reaction steps:
1. a 2,3,4-saturated fatty acyl CoA + H2O => a 2,3,4-saturated fatty acid + coenzyme A + H+ (EC 3.1.2.20; THIOESTER-RXN; location: periplasm (sensu Gram-negative Bacteria), cytosol)
   enzyme: acyl-CoA hydrolase, encoded by Zm00040ab109980, Zm00040ab155430, Zm00040ab288890, Zm00040ab457280

Genes (4): Zm00040ab109980, Zm00040ab155430, Zm00040ab288890, Zm00040ab457280

Identifier: PWY-5148
Synonyms: acyl-CoA thioesterase pathway
Pathway class: Fatty Acid and Lipid Biosynthesis
Evidence in the reference record: experimental

Summary (from the reference record of this pathway):
Acyl-CoA thioesterase hydrolyzes fatty acyl-CoAs to free fatty acids. In eukaryotes, the enzyme activity has been detected in the cytosol, ER, mitochondrion and peroxisome. In prokaryotes, the enzymes activity is localized in the periplasm and cytosol. The physiological roles of acyl-CoA thioesterase remain unclear. Works in animal and yeast shed some preliminary clue about the involvement of the enzyme in fatty acid oxidation. ACH2 is the first cloned plant acyl-CoA thioesterase[PMID 14660652]. The gene is highly expressed in mature tissues rather than in germinating seedlings where fatty acid beta-oxidation predominantly occurs. It indicates the role of ACH2 is not linked to fatty acid oxidation.
